Organism: Fluoribacter dumoffii. Proteins placed by automatic annotation (unreviewed entries).

Sub-pathway: L-homoserine from L-aspartate
Step 2 of 3: aspartate-semialdehyde dehydrogenase (EC 1.2.1.11). Genes: asd2 (NCTC11370_00575, A0A377G7S4)
  L-aspartate 4-semialdehyde + phosphate + NADP(+) = 4-phospho-L-aspartate + NADPH + H(+) [RHEA:24284]

Not placed at a step:
Other members. Genes: lysA (NCTC11370_01126, A0A377G8B7)

Pathway: L-methionine biosynthesis via de novo pathway (amino-acid biosynthesis) in Fluoribacter dumoffii.
